A KEGG organism pathway
Organism: Bacillus paramobilis (Prokaryotes > Bacteria > Bacilli > Bacillus)
The steps and any description are KEGG's general ones. This genome's genes are matched to them by orthology.
Only part of this genome's gene assignments is listed here.

[Reactions]
- Succinate + Quinone => Fumarate + Hydroquinone. Quinone + Succinate <=> Hydroquinone + Fumarate (R02164, EC 1.3.5.1). Catalysed by succinate dehydrogenase flavoprotein subunit: sdhA (AABL52_04940); succinate dehydrogenase iron-sulfur subunit: sdhB (AABL52_04945).
- Ubiquinone + NADH + H+ => Ubiquinol + NAD+. Ubiquinone + NADH + H+ + 4 H+ <=> Ubiquinol + NAD+ + 4 H+ (R11945, EC 7.1.1.2). Catalysed by NADH-quinone oxidoreductase subunit A: nuoA (AABL52_01035); NADH-quinone oxidoreductase subunit B: nuoB (AABL52_01040); NADH-quinone oxidoreductase subunit D: nuoD (AABL52_01050); NADH-quinone oxidoreductase subunit H: nuoH (AABL52_01055); NADH-quinone oxidoreductase subunit I: nuoI (AABL52_01060); NADH-quinone oxidoreductase subunit K: nuoK (AABL52_01070); NADH-quinone oxidoreductase subunit L: nuoL (AABL52_01075); NADH-quinone oxidoreductase subunit N: nuoN (AABL52_01085).

[Other genes on the map]
- cydA (AABL52_01460): cytochrome bd ubiquinol oxidase subunit I [K00425; EC 7.1.1.7]
- cydA (AABL52_03495): cytochrome bd ubiquinol oxidase subunit I [K00425; EC 7.1.1.7]
- cydA (AABL52_17415): cytochrome bd ubiquinol oxidase subunit I [K00425; EC 7.1.1.7]
- atpB (AABL52_00980): F-type H+-transporting ATPase subunit a [K02108]
- atpE (AABL52_00985): F-type H+-transporting ATPase subunit c [K02110]
- atpA (AABL52_01000): F-type H+/Na+-transporting ATPase subunit alpha [K02111; EC 7.1.2.2, 7.2.2.1]
- atpD (AABL52_01010): F-type H+/Na+-transporting ATPase subunit beta [K02112; EC 7.1.2.2, 7.2.2.1]
- atpH (AABL52_00995): F-type H+-transporting ATPase subunit delta [K02113]
- atpC (AABL52_01015): F-type H+-transporting ATPase subunit epsilon [K02114]
- atpG (AABL52_01005): F-type H+-transporting ATPase subunit gamma [K02115]
- ctaB (AABL52_07770): heme o synthase [K02257; EC 2.5.1.141]
- ctaD (AABL52_07780): cytochrome c oxidase subunit I [K02274; EC 7.1.1.9]
- coxB (AABL52_07775): cytochrome c oxidase subunit II [K02275; EC 7.1.1.9]
- ctaE (AABL52_07785): cytochrome c oxidase subunit III [K02276; EC 7.1.1.9]
- ctaF (AABL52_07790): cytochrome c oxidase subunit IV [K02277; EC 7.1.1.9]
- qoxC (AABL52_23545): cytochrome aa3-600 menaquinol oxidase subunit III [K02828; EC 7.1.1.5]
- qoxD (AABL52_23550): cytochrome aa3-600 menaquinol oxidase subunit IV [K02829; EC 7.1.1.5]
- qcrA (AABL52_19260): quinol---cytochrome c reductase iron-sulfur subunit, bacillus type [K03886; EC 7.1.1.8]
- qcrB (AABL52_19255): quinol---cytochrome c reductase cytochrome b subunit, bacillus type [K03887; EC 7.1.1.8]
- qcrC (AABL52_19250): quinol---cytochrome c reductase cytochrome c subunit, bacillus type [K03888; EC 7.1.1.8]
- ppaX (AABL52_01775): pyrophosphatase PpaX [K06019; EC 3.6.1.1]
- ppaC (AABL52_13280): manganese-dependent inorganic pyrophosphatase [K15986; EC 3.6.1.1]

Name of this pathway: Oxidative phosphorylation - Bacillus paramobilis
KEGG pathway bpam00190
Class: Metabolism > Energy metabolism

[Modules complete in this genome]
- Cytochrome bc1 complex respiratory unit (M00151)
- Cytochrome c oxidase, prokaryotes (M00155)
- Cytochrome aa3-600 menaquinol oxidase (M00416)
- F-type ATPase, prokaryotes and chloroplasts (M00157)
